Organism: Rattus norvegicus (translated from human by orthology)

Regulation collected from pathway and interaction resources:
A0A0G2JSI8 regulates transcription of [this gene product] [HTRIdb; PMID 20610535]
Binding partners, no direction known: A0A8I5ZR21 [HuRI, IntAct; PMID 25416956, 32296183]; Siglecl1 [HINT, HuRI, IntAct; PMID 33961781, 32296183]; Tmprss2 [HuRI, IntAct; PMID 32296183]; Tmx2 [HINT, HuRI, IntAct; PMID 33961781, 32296183]

Target: A6IQY3
Identifier: A6IQY3